Organism: Homo sapiens
Evidence: text mining, prediction, high-throughput screens or automatic expansion of pathway diagrams; not curated as such by hand

Text-mined or predicted regulation:
EGR1 (Early growth response protein 1) induces transcription of [this gene product] [ExTRI, GEREDB, PAZAR, DoRothEA confidence D; PMID 12021067, 17032742]
SP3 (Transcription factor Sp3) induces transcription of [this gene product] [ExTRI, TFactS, TRRD, DoRothEA confidence D; PMID 10491299, 12972613]
NR2F2 (COUP transcription factor 2) induces transcription of [this gene product] [ExTRI; PMID 12972613]
NR5A1 (Steroidogenic factor 1) induces transcription of [this gene product] [ExTRI; PMID 23754802]
PGR (Progesterone receptor) induces transcription of [this gene product] [GEREDB; PMID 18456902]
TBX15 (T-box transcription factor TBX15) induces transcription of [this gene product] [ExTRI; PMID 18596044]
TCF3 (Transcription factor E2-alpha) induces transcription of [this gene product] [ExTRI; PMID 23754802]
Transcription factors without a cited paper, each regulates transcription of [this gene product]: FOXA1, GATA3, SOX2, TFAP2C [PAZAR, DoRothEA confidence D]; NFIC, TFAP2A [RegNetwork, TRED, DoRothEA confidence D]

Target: LHCGR
Identifier: P22888
Protein name: Lutropin-choriogonadotropic hormone receptor